Organism: Gemmobacter aquarius HYN0069, genome GCF_003060865.1 (Alphaproteobacteria); 19 of 24 orthologous groups of one pathway present.

- CysG, Uroporphyrinogen-III C-methyltransferase (COG0007; EC 2.1.1.107): HYN69_RS05195 (WP_108434814.1, 241 aa), HYN69_RS09560 (WP_108435543.1, 256 aa), HYN69_RS20035 (WP_108437655.1, 242 aa)
- CobF, Precorrin-2 methylase (COG2243; EC 2.1.1.130): HYN69_RS05160 (WP_108434807.1, 245 aa), HYN69_RS05215 (WP_108434817.1, 252 aa), HYN69_RS19260 (WP_108437663.1, 246 aa), HYN69_RS20030 (WP_108437654.1, 252 aa)
- CobJ, Precorrin-3B methylase (COG1010; EC 2.1.1.131): HYN69_RS05165 (WP_108434808.1, 244 aa), HYN69_RS19255 (WP_108437662.1, 245 aa)
- CobM, Precorrin-4 methylase (COG2875; EC 2.1.1.133;EC 2.1.1.271): HYN69_RS05185 (WP_108434812.1, 260 aa), HYN69_RS20045 (WP_108437657.1, 257 aa)
- CobK, Precorrin-6x reductase (COG2099; EC 1.3.1.54): HYN69_RS05170 (WP_108434809.1, 250 aa), HYN69_RS19250 (WP_108437533.1, 250 aa)
- CobL, Precorrin-6B methylase 1 (COG2241; EC 2.1.1.132): HYN69_RS05175 (WP_108434810.1, 392 aa), HYN69_RS20055 (WP_108437659.1, 392 aa)
- CobL, Precorrin-6B methylase 2 (COG2242; EC 2.1.1.132): HYN69_RS05175 (WP_108434810.1, 392 aa), HYN69_RS15385 (WP_108436519.1, 281 aa), HYN69_RS20055 (WP_108437659.1, 392 aa)
- CobH, Precorrin-8X methylmutase CbiC/CobH (COG2082; EC 5.4.99.61): HYN69_RS05155 (WP_108434806.1, 209 aa), HYN69_RS19265 (WP_108437534.1, 209 aa)
- CobB, Cobyrinic acid a,c-diamide synthase (COG1797; EC 6.3.5.9;EC6.3.5.11): HYN69_RS05190 (WP_108434813.1, 440 aa), HYN69_RS20040 (WP_108437656.1, 450 aa)
- CobN, Cobalamin biosynthesis protein CobN, Mg-chelatase (COG1429; EC 6.6.1.2): HYN69_RS05145 (WP_108434804.1, 1076 aa), HYN69_RS05405 (WP_108437047.1, 1190 aa), HYN69_RS19275 (WP_108437536.1, 1078 aa)
- CobT2, Cobalamin biosynthesis cobaltochelatase CobT subunit (COG4547; EC 6.6.1.2): HYN69_RS07055 (WP_108435121.1, 625 aa)
- BtuR, ATP:corrinoid adenosyltransferase (COG2109; EC 2.5.1.17): HYN69_RS05130 (WP_108434801.1, 216 aa), HYN69_RS19290 (WP_108437539.1, 217 aa)
- PduO, Cob(II)alamin adenosyltransferase (COG2096; EC 2.5.1.17): HYN69_RS01780 (WP_108434233.1, 192 aa)
- CobQ, Cobyric acid synthase (COG1492; EC 6.3.5.10): HYN69_RS05120 (WP_108437043.1, 480 aa), HYN69_RS19295 (WP_108437540.1, 485 aa)
- CbiB, Cobalamin biosynthesis protein CobD/CbiB (COG1270; EC 6.3.1.10): HYN69_RS14210 (WP_108437231.1, 299 aa)
- CobU, Adenosyl cobinamide kinase/adenosyl cobinamide phosphate guanylyltransferase (COG2087; EC 2.7.7.62;EC 2.7.1.156): HYN69_RS15715 (WP_230426442.1, 172 aa)
- CobS, Cobalamin synthase CobS (adenosylcobinamide-GDP ribazoletransferase) (COG0368; EC 2.7.8.26): HYN69_RS12450 (WP_108436022.1, 255 aa)
- SirB, Sirohydrochlorin ferrochelatase (COG2138; EC 4.99.1.3): HYN69_RS13845 (WP_108436252.1, 241 aa)
- CobT, NaMN:DMB phosphoribosyltransferase (COG2038; EC 2.4.2.21): HYN69_RS12445 (WP_108436021.1, 338 aa)
Not found in this genome: CobY (COG2266), CbiK (COG4822), CbiG (COG2073), CbiD (COG1903), CbiZ (COG1865)

Pathway or system: Cobalamine/B12 biosynthesis.
